Acinetobacter pittii WCHAP005046
================================

Carbohydrate-active enzymes of this genome, by CAZy family (locus or protein name [GenBank protein]).
Taxonomy ID: 48296
Lineage: cellular organisms; Bacteria; Pseudomonadati; Pseudomonadota; Gammaproteobacteria; Moraxellales; Moraxellaceae; Acinetobacter; Acinetobacter calcoaceticus/baumannii complex
Glycoside Hydrolases (GH) in 20 proteins; GlycosylTransferases (GT) in 21 proteins; Carbohydrate Esterases (CE) in 3 proteins; Carbohydrate-Binding Modules (CBM) in 5 proteins

GH3 (1): DBQ26_16945 [AVZ06147.1]
GH23 (5): DBQ26_04595 [AVZ06917.1]; DBQ26_10985 [AVZ05102.1]; DBQ26_02475 [AVZ03606.1]; DBQ26_04615 [AVZ03968.1]; DBQ26_18520 [AVZ06427.1]
GH23+CBM50+CBM50+CBM50+CBM50+CBM50+CBM50+CBM50+CBM50 (1): DBQ26_14090 [AVZ05654.1]
GH24 (5): DBQ26_04550 [AVZ03957.1]; DBQ26_07795 [AVZ04527.1]; DBQ26_10940 [AVZ05093.1]; DBQ26_00155 [AVZ03209.1]; DBQ26_06490 [AVZ04294.1]
GH25 (1): DBQ26_18470 [AVZ06418.1]
GH103 (2): DBQ26_06240 (MltB) [AVZ04247.1]; DBQ26_19605 [AVZ07115.1]
GH104 (1): DBQ26_04515 [AVZ03950.1]
GH108 (1): DBQ26_13055 [AVZ05481.1]
GHnc (2): DBQ26_05100 (MltG) [AVZ04051.1]; DBQ26_06235 [AVZ04246.1]
GT2 (7): DBQ26_02900 [AVZ03678.1]; DBQ26_12950 [AVZ05462.1]; DBQ26_05315 [AVZ04085.1]; DBQ26_07300 (PgaC) [AVZ04437.1]; DBQ26_14665 (PgaC) [AVZ05755.1]; DBQ26_19290 [AVZ06555.1]; DBQ26_19285 [AVZ06554.1]
GT4 (4): DBQ26_16935 [AVZ06145.1]; DBQ26_19300 [AVZ06557.1]; DBQ26_02890 [AVZ03676.1]; DBQ26_17270 [AVZ06206.1]
GT19 (1): DBQ26_10150 [AVZ04951.1]
GT20 (1): DBQ26_15430 (fragment) [AVZ07062.1]
GT28 (1): DBQ26_20555 (MurG) [AVZ06773.1]
GT30 (1): DBQ26_20670 [AVZ06796.1]
GT51 (3): DBQ26_06640 (MrcB) [AVZ04322.1]; DBQ26_14435 (MtgA) [AVZ05715.1]; DBQ26_01590 (PonA) [AVZ06876.2]
GT119 (2): DBQ26_06245 (RodA) [AVZ04248.1]; DBQ26_18235 (FtsW) [AVZ06373.1]
GT126 (1): DBQ26_04535 [AVZ03954.1]
CE4 (1): DBQ26_20475 (PuuE) [AVZ06757.1]
CE4+GH153 (1): DBQ26_14670 (PgaB) [AVZ05756.1]
CE11 (1): DBQ26_20585 [AVZ06779.1]
CBM50 (4): DBQ26_00070 [AVZ03192.1]; DBQ26_15345 [AVZ05869.1]; DBQ26_18585 [AVZ06435.1]; DBQ26_05585 [AVZ04137.1]